Pathway: Pantothenate and CoA biosynthesis - Thermococcus radiotolerans
KEGG pathway trl00770
Organism: Thermococcus radiotolerans (Prokaryotes > Archaea > Methanobacteriota > Thermococcus)
Genes are placed on KEGG's reference pathway by orthology. The organism may not use every step.
Class: Metabolism > Metabolism of cofactors and vitamins

[Coenzyme A biosynthesis, archaea, 2-oxoisovalerate => 4-phosphopantoate => CoA (module M00914, complete in this genome)]
Step 1: 3-Methyl-2-oxobutanoic acid => 2-Dehydropantoate. 5,10-Methylenetetrahydrofolate + 3-Methyl-2-oxobutanoic acid + H2O <=> Tetrahydrofolate + 2-Dehydropantoate (R01226, EC 2.1.2.11). Catalysed by 3-methyl-2-oxobutanoate hydroxymethyltransferase: A3L10_02200.
Step 2: 2-Dehydropantoate <=> (R)-Pantoate. (R)-Pantoate + NADP+ <=> 2-Dehydropantoate + NADPH + H+ (R02472, EC 1.1.1.169). Catalysed by 2-dehydropantoate 2-reductase: A3L10_07515.
Step 3: (R)-Pantoate => (R)-4-Phosphopantoate. ATP + (R)-Pantoate <=> ADP + (R)-4-Phosphopantoate (R09378, EC 2.7.1.169). Catalysed by pantoate kinase: A3L10_07935.
Step 4: (R)-4-Phosphopantoate => D-4'-Phosphopantothenate. ATP + (R)-4-Phosphopantoate + beta-Alanine <=> AMP + Diphosphate + D-4'-Phosphopantothenate (R09379, EC 6.3.2.36). Catalysed by 4-phosphopantoate---beta-alanine ligase: A3L10_06985.
Step 5: D-4'-Phosphopantothenate => (R)-4'-Phosphopantothenoyl-L-cysteine. CTP + D-4'-Phosphopantothenate + L-Cysteine <=> CMP + Diphosphate + (R)-4'-Phosphopantothenoyl-L-cysteine (R04231, EC 6.3.2.5). Catalysed by phosphopantothenoylcysteine decarboxylase / phosphopantothenate---cysteine ligase: A3L10_01850.
Step 6: (R)-4'-Phosphopantothenoyl-L-cysteine => Pantetheine 4'-phosphate. (R)-4'-Phosphopantothenoyl-L-cysteine <=> Pantetheine 4'-phosphate + CO2 (R03269, EC 4.1.1.36). Catalysed by phosphopantothenoylcysteine decarboxylase / phosphopantothenate---cysteine ligase: A3L10_01850.
Step 7: Pantetheine 4'-phosphate <=> Dephospho-CoA. ATP + Pantetheine 4'-phosphate <=> Diphosphate + Dephospho-CoA (R03035, EC 2.7.7.3). Catalysed by pantetheine-phosphate adenylyltransferase: A3L10_08495.
Step 8: Dephospho-CoA => CoA. GTP + Dephospho-CoA <=> GDP + CoA (R12608, EC 2.7.1.237). Catalysed by GTP-dependent dephospho-CoA kinase: A3L10_09930.

[Further reactions]
- L-Aspartate => beta-Alanine. L-Aspartate <=> beta-Alanine + CO2 (R00489, EC 4.1.1.11). Catalysed by tyrosine decarboxylase / aspartate 1-decarboxylase: A3L10_08935.
- Dephospho-CoA => CoA. ATP + Dephospho-CoA <=> ADP + CoA (R00130, EC 2.7.1.24). Catalysed by dephospho-CoA kinase: A3L10_07345.
- Pyruvate => (S)-2-Acetolactate. (S)-2-Acetolactate + CO2 <=> 2 Pyruvate (R00226, EC 2.2.1.6). Catalysed by acetolactate synthase I/III small subunit: A3L10_06530.

[Modules complete in this genome]
- Coenzyme A biosynthesis, archaea, 2-oxoisovalerate => 4-phosphopantoate => CoA (M00914)
